LPS lipid A biosynthesis in Sulfoacidibacillus thermotolerans

Class: Bacterial outer membrane biogenesis. Proteins placed by automatic annotation (unreviewed entries).

Member: glucosamine-1-phosphate N-acetyltransferase (EC 2.3.1.157); UDP-N-acetylglucosamine diphosphorylase (EC 2.7.7.23). Genes: glmU (BM613_02625, A0A2U3DB12)
  alpha-D-glucosamine 1-phosphate + acetyl-CoA = N-acetyl-alpha-D-glucosamine 1-phosphate + CoA + H(+) [RHEA:13725]
  N-acetyl-alpha-D-glucosamine 1-phosphate + UTP + H(+) = UDP-N-acetyl-alpha-D-glucosamine + diphosphate [RHEA:13509]
